A KEGG organism pathway
Organism: Pauljensenia hongkongensis (Prokaryotes > Bacteria > Actinomycetota > Pauljensenia)
Genes are placed on KEGG's reference pathway by orthology. The organism may not use every step.
Only part of this genome's gene assignments is listed here.

[Reactions]
- 4-Methyl-2-oxopentanoate + Thiamin diphosphate => 3-Methyl-1-hydroxybutyl-ThPP. 4-Methyl-2-oxopentanoate + Thiamin diphosphate <=> 3-Methyl-1-hydroxybutyl-ThPP + CO2 (R07601, EC 1.2.4.4). Catalysed by 2-oxoisovalerate dehydrogenase E1 component: BH719_08865.
- 3-Methyl-1-hydroxybutyl-ThPP + Enzyme N6-(lipoyl)lysine <=> [Dihydrolipoyllysine-residue (2-methylpropanoyl)transferase] S-(3-methylbutanoyl)dihydrolipoyllysine + Thiamin diphosphate (R07602, EC 1.2.4.4). Catalysed by 2-oxoisovalerate dehydrogenase E1 component: BH719_08865.
- Enzyme N6-(dihydrolipoyl)lysine => Enzyme N6-(lipoyl)lysine. Enzyme N6-(dihydrolipoyl)lysine + NAD+ <=> Enzyme N6-(lipoyl)lysine + NADH + H+ (R07618, EC 1.8.1.4). Catalysed by dihydrolipoyl dehydrogenase: BH719_00755.
- 3-Methyl-2-oxobutanoic acid + Thiamin diphosphate => 2-Methyl-1-hydroxypropyl-ThPP. 3-Methyl-2-oxobutanoic acid + Thiamin diphosphate <=> 2-Methyl-1-hydroxypropyl-ThPP + CO2 (R07599, EC 1.2.4.4). Catalysed by 2-oxoisovalerate dehydrogenase E1 component: BH719_08865.
- 2-Methyl-1-hydroxypropyl-ThPP + Enzyme N6-(lipoyl)lysine <=> [Dihydrolipoyllysine-residue (2-methylpropanoyl)transferase] S-(2-methylpropanoyl)dihydrolipoyllysine + Thiamin diphosphate (R07600, EC 1.2.4.4). Catalysed by 2-oxoisovalerate dehydrogenase E1 component: BH719_08865.
- (S)-3-Methyl-2-oxopentanoic acid + Thiamin diphosphate => 2-Methyl-1-hydroxybutyl-ThPP. (S)-3-Methyl-2-oxopentanoic acid + Thiamin diphosphate <=> 2-Methyl-1-hydroxybutyl-ThPP + CO2 (R07603, EC 1.2.4.4). Catalysed by 2-oxoisovalerate dehydrogenase E1 component: BH719_08865.
- Enzyme N6-(lipoyl)lysine + 2-Methyl-1-hydroxybutyl-ThPP => [Dihydrolipoyllysine-residue (2-methylpropanoyl)transferase] S-(2-methylbutanoyl)dihydrolipoyllysine + Thiamin diphosphate. 2-Methyl-1-hydroxybutyl-ThPP + Enzyme N6-(lipoyl)lysine <=> [Dihydrolipoyllysine-residue (2-methylpropanoyl)transferase] S-(2-methylbutanoyl)dihydrolipoyllysine + Thiamin diphosphate (R07604, EC 1.2.4.4). Catalysed by 2-oxoisovalerate dehydrogenase E1 component: BH719_08865.

This pathway is Valine, leucine and isoleucine degradation - Pauljensenia hongkongensis.
KEGG pathway phon00280
Class: Metabolism > Amino acid metabolism
